IMP biosynthesis via salvage pathway in Szabonella alba

Class: Purine metabolism. Proteins placed by automatic annotation (unreviewed entries).

Sub-pathway: IMP from hypoxanthine
Step 1 of 1: hypoxanthine phosphoribosyltransferase (EC 2.4.2.8). Genes: hpt (JL811_08240, A0A8K0VA56)
  IMP + diphosphate = hypoxanthine + 5-phospho-alpha-D-ribose 1-diphosphate [RHEA:17973]
  GMP + diphosphate = guanine + 5-phospho-alpha-D-ribose 1-diphosphate [RHEA:25424]
